Amino acid biosynthesis

Organism: Phoenix dactylifera
Source: Plant Reactome R-PDA-5655122; GO: amino acid biosynthetic process (GO:0008652)

Inferred computationally, by protein orthology, from the curated rice pathway; names of forms and residue numbers follow that pathway's proteins.

Parent pathway: Amino acid metabolism
Contains the pathways:
- Alanine biosynthesis III
- Beta-alanine biosynthesis I
- Beta-alanine biosynthesis II
- Beta-alanine biosynthesis III
- Arginine biosynthesis
- Arginine biosynthesis II (acetyl cycle)
- Arginine degradation
- Asparagine biosynthesis
- Asparagine biosynthesis III
- Aspartate biosynthesis I
- Canavanine biosynthesis
- Citrulline biosynthesis
- Cysteine biosynthesis I
- Glutamate biosynthesis I
- Glutamate biosynthesis IV
- Glutamate biosynthesis V
- Glutamine biosynthesis I
- Glycine biosynthesis I
- Histidine biosynthesis I
- Homoserine biosynthesis
- Isoleucine biosynthesis from threonine
- Leucine biosynthesis
- Lysine biosynthesis I
- Lysine biosynthesis II
- Lysine biosynthesis VI
- Methionine biosynthesis II
- Ornithine biosynthesis
- Phenylalanine biosynthesis I
- Tryptophan biosynthesis
- Proline biosynthesis I
- Proline biosynthesis V (from arginine)
- Threonine biosynthesis from homoserine
- Valine biosynthesis
- Chorismate biosynthesis

Genes (sub-pathways included) (162): PDK_30s1013241g005, PDK_30s1014831g004, PDK_30s1022901g001, PDK_30s1024561g005, PDK_30s1036201g002, PDK_30s1039401g003, PDK_30s1047271g001, PDK_30s1047451g001, PDK_30s1059561g002, PDK_30s1061801g001, PDK_30s1062151g001, PDK_30s1063581g005, PDK_30s1067401g003, PDK_30s1067401g004, PDK_30s1069501g004, PDK_30s1070141g015, PDK_30s1081791g001, PDK_30s1083451g004, PDK_30s1092181g005, PDK_30s1093481g002, PDK_30s1098211g002, PDK_30s1105441g003, PDK_30s1109381g003, PDK_30s1113441g002, PDK_30s1122501g001, PDK_30s1122781g001, PDK_30s1122781g002, PDK_30s1124621g001, PDK_30s1131601g004, PDK_30s1133641g004, PDK_30s1143291g003, PDK_30s1143371g001, PDK_30s1151561g004, PDK_30s1168561g001, PDK_30s1169651g001, PDK_30s1174331g001, PDK_30s1176061g004, PDK_30s1177951g003, PDK_30s1182231g003, PDK_30s1196241g001, PDK_30s1200011g001, PDK_30s654701g004, PDK_30s65509210g002, PDK_30s6550926g018, PDK_30s6550938g009, PDK_30s65509468g008, PDK_30s65509539g003, PDK_30s656601g004, PDK_30s656691g001, PDK_30s657331g002, PDK_30s658331g011, PDK_30s662041g006, PDK_30s662431g003, PDK_30s662901g001, PDK_30s666001g004, PDK_30s668371g001, PDK_30s669801g001, PDK_30s670321g009, PDK_30s671111g002, PDK_30s672061g001, PDK_30s672271g001, PDK_30s676701g006, PDK_30s682091g002, PDK_30s682581g005, PDK_30s683351g019, PDK_30s687931g001, PDK_30s687931g002, PDK_30s690931g003, PDK_30s699351g001, PDK_30s699351g002, PDK_30s699641g001, PDK_30s700731g004, PDK_30s700961g005, PDK_30s702681g001, PDK_30s702691g008, PDK_30s702691g009, PDK_30s703111g003, PDK_30s704841g005, PDK_30s705951g008, PDK_30s708801g001, PDK_30s709471g001, PDK_30s719021g007, PDK_30s720672g003, PDK_30s725201g001, PDK_30s729921g003, PDK_30s733681g002, PDK_30s738631g001, PDK_30s744301g008, PDK_30s746701g006, PDK_30s759601g001, PDK_30s764621g001, PDK_30s765181g003, PDK_30s766651g001, PDK_30s766981g003, PDK_30s768671g001, PDK_30s771451g002, PDK_30s775431g002, PDK_30s779481g002, PDK_30s783041g010, PDK_30s786671g001, PDK_30s787471g001, PDK_30s789841g002, PDK_30s790671g002, PDK_30s790921g005, PDK_30s804221g001, PDK_30s804221g002, PDK_30s804361g001, PDK_30s807521g001, PDK_30s808281g006, PDK_30s812421g002, PDK_30s814521g004, PDK_30s818991g012, PDK_30s819712g001, PDK_30s820661g004, PDK_30s825311g002, PDK_30s826761g001, PDK_30s829541g001, PDK_30s831001g001, PDK_30s831041g013, PDK_30s831771g003, PDK_30s844721g004, PDK_30s849361g002, PDK_30s849681g005, PDK_30s855711g003, PDK_30s859351g001, PDK_30s867271g006, PDK_30s871421g007, PDK_30s876721g004, PDK_30s880181g004, PDK_30s880811g002, PDK_30s884281g001, PDK_30s886402g006, PDK_30s888411g001, PDK_30s892961g001, PDK_30s893111g001, PDK_30s894571g003, PDK_30s897151g004, PDK_30s903851g003, PDK_30s915641g004, PDK_30s921201g002, PDK_30s922991g007, PDK_30s925071g008, PDK_30s925961g001, PDK_30s927861g001, PDK_30s929711g001, PDK_30s934001g001, PDK_30s934101g002, PDK_30s936131g003, PDK_30s942931g001, PDK_30s949401g001, PDK_30s949771g004, PDK_30s953961g003, PDK_30s960771g002, PDK_30s963741g002, PDK_30s966451g001, PDK_30s968351g001, PDK_30s971691g001, PDK_30s975591g007, PDK_30s986901g001, PDK_30s995071g001, PDK_30s995241g001, PDK_30s999931g011